L-homocysteine biosynthesis in Candidatus Phycosocius bacilliformis

Class: Amino-acid biosynthesis. Proteins placed by automatic annotation (unreviewed entries).

Sub-pathway: L-homocysteine from S-adenosyl-L-homocysteine
Step 1 of 1: adenosylhomocysteinase (EC 3.13.2.1). Genes: ahcY (PbB2_00444, A0A2P2E6V7)
  S-adenosyl-L-homocysteine + H2O = L-homocysteine + adenosine [RHEA:21708]
